EMBL GEMs Formivibrio citricus DSM 6150: Transport
Organism: Formivibrio citricus DSM 6150
56 reactions and 48 genes.
The model file names no subsystems; reactions are grouped by the subsystem or pathway that their identifiers have in BiGG, VMH, KEGG or MetaCyc, so a group may be only a fragment of its pathway.

reaction | equation | compartment | EC | gene rule | PMID
2PGLYCt6: 2 Phosphoglycolate transport inout via proton symport | H+ [extracellular space] + 2-Phosphoglycolate [extracellular space] <-> 2-Phosphoglycolate [cytosol] + H+ [cytosol] | several | - | - | -
5MTRt2: 5 Methylthio D ribose transport inout via proton symport | 5-Methylthio-D-ribose [extracellular space] + H+ [extracellular space] <-> 5-Methylthio-D-ribose [cytosol] + H+ [cytosol] | several | - | - | -
ALAabc: L-alanine transport via ABC system | ATP [cytosol] + H2O [cytosol] + L-Alanine [extracellular space] -> ADP [cytosol] + L-Alanine [cytosol] + H+ [cytosol] + Phosphate [cytosol] | several | - | WP_091197190.1 and WP_091197195.1 and WP_091197200.1 and WP_091197204.1 and WP_091197206.1 | -
ASPt2r: L aspartate reversible transport via proton symport | L-Aspartate [extracellular space] + H+ [extracellular space] <-> L-Aspartate [cytosol] + H+ [cytosol] | several | - | WP_091192886.1 | -
CITt10: Citrate transport in via Mg complex | Citrate [extracellular space] + H+ [extracellular space] + Magnesium [extracellular space] -> Citrate [cytosol] + H+ [cytosol] + Magnesium [cytosol] | several | - | WP_091198352.1 | -
CITt11: Citrate transport in via Mn complex | Citrate [extracellular space] + H+ [extracellular space] + Mn2+ [extracellular space] -> Citrate [cytosol] + H+ [cytosol] + Mn2+ [cytosol] | several | - | WP_091198352.1 | -
CITt12: Citrate transport in via Ni complex | Citrate [extracellular space] + H+ [extracellular space] + Nickel [extracellular space] -> Citrate [cytosol] + H+ [cytosol] + Nickel [cytosol] | several | - | WP_091198352.1 | -
CITt15: Citrate transport in via Zn complex | Citrate [extracellular space] + H+ [extracellular space] + Zinc [extracellular space] -> Citrate [cytosol] + H+ [cytosol] + Zinc [cytosol] | several | - | WP_091198352.1 | -
CRO4t3: Chromate transport out via proton antiport | H+ [extracellular space] + Chromate [cytosol] -> H+ [cytosol] + Chromate [extracellular space] | several | - | WP_091196694.1 | -
Cut1: Copper export via ATPase | ATP [cytosol] + Cu2+ [cytosol] + H2O [cytosol] -> ADP [cytosol] + H+ [cytosol] + Phosphate [cytosol] + Cu2+ [extracellular space] | several | 3.6.3.4 | WP_091195663.1 | -
CYSGLYt2ir: Cys Gly transport in via symport | Cys-Gly [extracellular space] + H+ [extracellular space] -> Cys-Gly [cytosol] + H+ [cytosol] | several | - | - | -
CYSTabc: L cystine transport via ABC system | ATP [cytosol] + H2O [cytosol] + L-Cystathionine [extracellular space] -> ADP [cytosol] + L-Cystathionine [cytosol] + H+ [cytosol] + Phosphate [cytosol] | several | - | - | -
FE2abc: Iron (II) transport via ABC system | ATP [cytosol] + H2O [cytosol] + Fe2+ [extracellular space] -> ADP [cytosol] + Fe2+ [cytosol] + H+ [cytosol] + Phosphate [cytosol] | several | - | WP_091191175.1 or WP_091197683.1 or WP_091197854.1 | -
FORt2: Formate transport in via proton symport | Formate [extracellular space] + H+ [extracellular space] -> Formate [cytosol] + H+ [cytosol] | several | - | WP_091193270.1 | -
FRUpts: D-fructose transport via PEP:Pyr PTS | Phosphoenolpyruvate [cytosol] + D-Fructose [extracellular space] -> D-Fructose 1-phosphate [cytosol] + Pyruvate [cytosol] | several | - | WP_091192364.1 | -
FUMt2r: Fumarate reversible transport via symport | Fumarate [extracellular space] + H+ [extracellular space] <-> Fumarate [cytosol] + H+ [cytosol] | several | - | WP_091192886.1 | -
GALCTRt2: Galactarate transport in via proton symport | H+ [extracellular space] + D Galactarate [extracellular space] -> H+ [cytosol] + D Galactarate [cytosol] | several | - | WP_091191346.1 | -
GLCNt2r: D-gluconate transport via proton symport, reversible | D-Gluconate [extracellular space] + H+ [extracellular space] <-> D-Gluconate [cytosol] + H+ [cytosol] | several | - | - | -
GLUabc: L-glutamate transport via ABC system | ATP [cytosol] + H2O [cytosol] + L-Glutamate [extracellular space] -> ADP [cytosol] + L-Glutamate [cytosol] + H+ [cytosol] + Phosphate [cytosol] | several | 3.6.3.21 | WP_091189484.1 and WP_091190800.1 | -
GLUt2r: L glutamate transport via proton symport  reversible | L-Glutamate [extracellular space] + H+ [extracellular space] <-> L-Glutamate [cytosol] + H+ [cytosol] | several | - | WP_091192886.1 or WP_091193428.1 | -
GLUt4: Na+/glutamate symport | L-Glutamate [extracellular space] + Sodium [extracellular space] -> L-Glutamate [cytosol] + Sodium [cytosol] | several | - | WP_091192886.1 | -
HDCAt2pp: Hexadecanoate transport via proton symport | H+ [periplasm] + Hexadecanoate (n-C16:0) [periplasm] -> H+ [cytosol] + Hexadecanoate (n-C16:0) [cytosol] | several | - | WP_091191883.1 | -
ICITt10: Isocitrate transport in via Mg complex | H+ [extracellular space] + Magnesium [extracellular space] + Isocitrate [extracellular space] -> H+ [cytosol] + Isocitrate [cytosol] + Magnesium [cytosol] | several | - | WP_091198352.1 | -
ID3ACALDt: Indoleacetaldehyde transport  extracellular | Indole 3 acetaldehyde [cytosol] <-> Indole 3 acetaldehyde [extracellular space] | several | - | - | -
ILEabc: L-isoleucine transport via ABC system | ATP [cytosol] + H2O [cytosol] + L-Isoleucine [extracellular space] -> ADP [cytosol] + H+ [cytosol] + L-Isoleucine [cytosol] + Phosphate [cytosol] | several | - | WP_091197190.1 and WP_091197195.1 and WP_091197200.1 and WP_091197204.1 and WP_091197206.1 | -
Kabc: Potassium ABC transporter | ATP [cytosol] + H2O [cytosol] + Potassium [extracellular space] -> ADP [cytosol] + H+ [cytosol] + Potassium [cytosol] + Phosphate [cytosol] | several | 3.6.3.12 | WP_091189452.1 and WP_091189455.1 and WP_091189458.1 | -
LEUabc: L-leucine transport via ABC system | ATP [cytosol] + H2O [cytosol] + L-Leucine [extracellular space] -> ADP [cytosol] + H+ [cytosol] + L-Leucine [cytosol] + Phosphate [cytosol] | several | - | WP_091197190.1 and WP_091197195.1 and WP_091197200.1 and WP_091197204.1 and WP_091197206.1 | -
MALt2r: L malate reversible transport via proton symport | H+ [extracellular space] + L-Malate [extracellular space] <-> H+ [cytosol] + L-Malate [cytosol] | several | - | WP_091192886.1 | -
MALt4: Namalate symporter | L-Malate [extracellular space] + Sodium [extracellular space] -> L-Malate [cytosol] + Sodium [cytosol] | several | - | WP_091196370.1 | -
MALTabc: Maltose transport via ABC system | ATP [cytosol] + H2O [cytosol] + Maltose [extracellular space] -> ADP [cytosol] + H+ [cytosol] + Maltose [cytosol] + Phosphate [cytosol] | several | 3.6.3.19 | - | -
MGt5: Magnesium transport in/out via permease (no H+) | Magnesium [extracellular space] -> Magnesium [cytosol] | several | - | WP_091191358.1 or WP_091193512.1 | -
MNt2: Manganese transport in via proton symport | H+ [extracellular space] + Mn2+ [extracellular space] -> H+ [cytosol] + Mn2+ [cytosol] | several | - | WP_091197718.1 | -
OAO5t3pp: O-antigen unit (O5) translocase | H+ [periplasm] + Undecaprenyl diphosphate galactose-rhamnose-mannose-abequose-acetyl [cytosol] -> H+ [cytosol] + Undecaprenyl diphosphate galactose-rhamnose-mannose-abequose-acetyl [periplasm] | several | - | - | -
OAO5t3ex: O-antigen unit (O5) translocase | Undecaprenyl diphosphate galactose-rhamnose-mannose-abequose-acetyl [periplasm] -> Undecaprenyl diphosphate galactose-rhamnose-mannose-abequose-acetyl [extracellular space] | several | - | - | -
OCDCAt2pp: Octadecanoate transport via proton symport | H+ [periplasm] + Octadecanoate (n-C18:0) [periplasm] -> H+ [cytosol] + Octadecanoate (n-C18:0) [cytosol] | several | - | WP_091197620.1 | -
OCDCEAt2pp: Octadecenoate transport via proton symport | H+ [periplasm] + Octadecenoate (n-C18:1) [periplasm] -> H+ [cytosol] + Octadecenoate (n-C18:1) [cytosol] | several | - | WP_091197620.1 | -
PIabc: Phosphate transport via ABC system | ATP [cytosol] + H2O [cytosol] + Phosphate [extracellular space] -> ADP [cytosol] + H+ [cytosol] + 2 Phosphate [cytosol] | several | 3.6.3.27 | WP_091190552.1 and WP_091190556.1 and WP_091190563.1 and WP_091190843.1 | -
PTRCabc: Putrescine transport via ABC system | ATP [cytosol] + H2O [cytosol] + Putrescine [extracellular space] -> ADP [cytosol] + H+ [cytosol] + Phosphate [cytosol] + Putrescine [cytosol] | several | 3.6.3.31 | WP_091190462.1 and WP_091190465.1 and WP_091190828.1 and WP_091190832.1 | -
AGMPTRCtpp: Agmatine/putrescine antiporter (periplasm) | Putrescine [cytosol] + Agmatine [periplasm] <-> Agmatine [cytosol] + Putrescine [periplasm] | several | - | - | -
RNF: Ferredoxin:NAD oxidoreductase ( 2 protons traslocation) | 3 H+ [cytosol] + NAD+ [cytosol] + Ferredoxin (reduced form 4:2) [cytosol] -> NADH [cytosol] + 2 H+ [extracellular space] + Ferredoxin (oxidized form 4:2) [cytosol] | several | - | WP_091193548.1 and WP_091193559.1 and WP_091193930.1 and WP_091193933.1 and WP_091195119.1 and WP_091195123.1 | -
SO4t2: Sulfate transport in via proton symport | H+ [extracellular space] + Sulfate [extracellular space] -> H+ [cytosol] + Sulfate [cytosol] | several | - | WP_091192496.1 | -
SPMDabc: Spermidine transport via ABC system | ATP [cytosol] + H2O [cytosol] + Spermidine [extracellular space] -> ADP [cytosol] + H+ [cytosol] + Phosphate [cytosol] + Spermidine [cytosol] | several | 3.6.3.31 | WP_091190462.1 and WP_091190465.1 and WP_091190828.1 and WP_091190832.1 | -
St: Sulfur diffusion | Sulfur [extracellular space] <-> Sulfur [cytosol] | several | - | none (spontaneous) | -
SULabc: Sulfate transport via ABC system | ATP [cytosol] + H2O [cytosol] + Sulfate [extracellular space] -> ADP [cytosol] + H+ [cytosol] + Phosphate [cytosol] + Sulfate [cytosol] | several | 3.6.3.25 | WP_091192159.1 | -
TARTRt7: Tartrate/succinate antiporter | Succinate [cytosol] + L-tartrate [extracellular space] <-> L-tartrate [cytosol] + Succinate [extracellular space] | several | - | - | -
THMt6: Thymine transport inout via proton symport | H+ [extracellular space] + Thymine [extracellular space] <-> H+ [cytosol] + Thymine [cytosol] | several | - | - | -
THRt2r: L threonine reversible transport via proton symport | H+ [extracellular space] + L-Threonine [extracellular space] <-> H+ [cytosol] + L-Threonine [cytosol] | several | - | WP_091194298.1 | -
TSULabc: Thiosulfate transport via ABC system | ATP [cytosol] + H2O [cytosol] + Thiosulfate [extracellular space] -> ADP [cytosol] + H+ [cytosol] + Phosphate [cytosol] + Thiosulfate [cytosol] | several | 3.6.3.25 | WP_091192159.1 | -
URAt2: Uracil transport in via proton symport | H+ [extracellular space] + Uracil [extracellular space] -> H+ [cytosol] + Uracil [cytosol] | several | - | WP_091194541.1 | -
VALabc: L-valine transport via ABC system | ATP [cytosol] + H2O [cytosol] + L-Valine [extracellular space] -> ADP [cytosol] + H+ [cytosol] + Phosphate [cytosol] + L-Valine [cytosol] | several | - | WP_091197190.1 and WP_091197195.1 and WP_091197200.1 and WP_091197204.1 and WP_091197206.1 | -
CA2abc1: Calcium efflux  via ABC system | ATP [cytosol] + Calcium [cytosol] + H2O [cytosol] -> ADP [cytosol] + H+ [cytosol] + Phosphate [cytosol] + Calcium [extracellular space] | several | 3.6.3, 3.6.3.8 | WP_091191069.1 | -
CITt14: Citrate transport in via Ca complex | Calcium [extracellular space] + Citrate [extracellular space] + H+ [extracellular space] -> Calcium [cytosol] + Citrate [cytosol] + H+ [cytosol] | several | - | WP_091198352.1 or WP_091198408.1 | -
CITt13: Citrate transport in via Co complex | Citrate [extracellular space] + Co2+ [extracellular space] + H+ [extracellular space] -> Citrate [cytosol] + Co2+ [cytosol] + H+ [cytosol] | several | - | WP_091198352.1 | -
COBALTt5: Cobalt (Co+2) transport via diffusion (extracellular to cytoplasm) | Co2+ [cytosol] <-> Co2+ [extracellular space] | several | - | WP_091191358.1 or WP_091193512.1 | -
NO2t2r: Nitrite transport in via proton symport, reversible | H+ [extracellular space] + Nitrite [extracellular space] <-> H+ [cytosol] + Nitrite [cytosol] | several | - | WP_091191071.1 | -
NO2t3: Nitrite transport out via proton antiport | Nitrite [cytosol] + H+ [extracellular space] -> H+ [cytosol] + Nitrite [extracellular space] | several | - | WP_091191071.1 | -

Genes: WP_091197190.1, WP_091197195.1, WP_091197200.1, WP_091197204.1, WP_091197206.1, WP_091192886.1, WP_091191069.1, WP_091198352.1, WP_091198408.1, WP_091191358.1, WP_091193512.1, WP_091196694.1, WP_091195663.1, WP_091191175.1, WP_091197683.1, WP_091197854.1, WP_091193270.1, WP_091192364.1, WP_091191346.1, WP_091189484.1, WP_091190800.1, WP_091193428.1, WP_091191883.1, WP_091189452.1, WP_091189455.1, WP_091189458.1, WP_091196370.1, WP_091197718.1, WP_091191071.1, WP_091197620.1, WP_091190552.1, WP_091190556.1, WP_091190563.1, WP_091190843.1, WP_091190462.1, WP_091190465.1, WP_091190828.1, WP_091190832.1, WP_091193548.1, WP_091193559.1, WP_091193930.1, WP_091193933.1, WP_091195119.1, WP_091195123.1, WP_091192496.1, WP_091192159.1, WP_091194298.1, WP_091194541.1